Regulon: PGSC0003DMG400000136 targets
Species: Solanum tuberosum
Database: PlantRegMap
Method: promoter motif matches that lie in conserved elements or pass the FunTFBS conservation filter

Targets with a functional binding site (FunTFBS) (28):
PGSC0003DMG400003679, PGSC0003DMG400010668, PGSC0003DMG400014455, PGSC0003DMG400015316, PGSC0003DMG400017348, PGSC0003DMG400017572, PGSC0003DMG400020553, PGSC0003DMG400021519, PGSC0003DMG400022615, PGSC0003DMG400022748, PGSC0003DMG400023407, PGSC0003DMG400024232, PGSC0003DMG400024539, PGSC0003DMG400026305, PGSC0003DMG400027449, PGSC0003DMG400027769, PGSC0003DMG400029010, PGSC0003DMG400030762, PGSC0003DMG400030783, PGSC0003DMG400034455, PGSC0003DMG400039868, PGSC0003DMG400045022, PGSC0003DMG400045089, PGSC0003DMG401019343, PGSC0003DMG401025831,
PGSC0003DMG401028242, PGSC0003DMG402025733, PGSC0003DMG402025960

Targets with a motif in a conserved element (73):
PGSC0003DMG400019855, PGSC0003DMG400011839, PGSC0003DMG400008154, PGSC0003DMG400020427, PGSC0003DMG400008382, PGSC0003DMG400012163, PGSC0003DMG400001325, PGSC0003DMG400003761, PGSC0003DMG400027771, PGSC0003DMG400025695, PGSC0003DMG400020990, PGSC0003DMG400005963, PGSC0003DMG404010822, PGSC0003DMG400037874, PGSC0003DMG400043330, PGSC0003DMG400024779, PGSC0003DMG400019594, PGSC0003DMG400030993, PGSC0003DMG400024052, PGSC0003DMG400000277, PGSC0003DMG402027248, PGSC0003DMG400001700, PGSC0003DMG400024725, PGSC0003DMG400009988, PGSC0003DMG400000357,
PGSC0003DMG400000809, PGSC0003DMG400031494, PGSC0003DMG400021719, PGSC0003DMG400009349, PGSC0003DMG400015241, PGSC0003DMG400009024, PGSC0003DMG400008884, PGSC0003DMG400005334, PGSC0003DMG400020429, def4, PGSC0003DMG400009508, PGSC0003DMG400017853, PGSC0003DMG400019899, PGSC0003DMG400008172, PGSC0003DMG400015357, PGSC0003DMG402012500, PGSC0003DMG400020516, PGSC0003DMG400004614, PGSC0003DMG401031249, PGSC0003DMG400042371, PGSC0003DMG400004205, PGSC0003DMG401010822, PGSC0003DMG400046494, PGSC0003DMG400042829, PGSC0003DMG400013348,
PGSC0003DMG400006385, PGSC0003DMG400017929, PGSC0003DMG400009894, PGSC0003DMG402014520, PGSC0003DMG400000140, PGSC0003DMG400020344, PGSC0003DMG400005947, PGSC0003DMG400031199, PGSC0003DMG400016196, PGSC0003DMG400024276, PGSC0003DMG400016460, PGSC0003DMG400039085, PGSC0003DMG400019484, PGSC0003DMG400012242, PGSC0003DMG400034310, PGSC0003DMG401017754, PGSC0003DMG400044996, PGSC0003DMG400002225, PGSC0003DMG400019420, PGSC0003DMG400003499, PGSC0003DMG400020882, PGSC0003DMG400013587, PGSC0003DMG401004850
